PHAs Metabolism in Glutamicibacter arilaitensis Re117
Subsystem of EMBL GEMs Glutamicibacter arilaitensis Re117, a genome-scale metabolic model of Glutamicibacter arilaitensis Re117. It holds 6 reactions and 1 gene.
The model file names no subsystems; reactions are grouped by the subsystem or pathway that their identifiers have in BiGG, VMH, KEGG or MetaCyc, so a group may be only a fragment of its pathway.

1. 3 Hydroxyacyl ACPCoA Transacylase
   (R)-3-Hydroxydodecanoyl-[acyl-carrier protein] + CoA ⇌ Acyl carrier protein + (R)-3-Hydroxydodecanoyl-CoA  (cytosol)

2. 3 Hydroxyacyl ACPCoA Transacylase
   (R)-3-Hydroxytetradecanoyl-[acyl-carrier protein] + CoA ⇌ Acyl carrier protein + (R)-3-hydroxytetradecanoyl-coa  (cytosol)

3. 3 Hydroxyacyl ACPCoA Transacylase
   (R)-3-Hydroxyoctanoyl-[acyl-carrier protein] + CoA ⇌ Acyl carrier protein + (R)-Hydroxyoctanoyl-CoA  (cytosol)

4. 3R  3 Hydroxyacyl CoANADP oxidoreductase, EC 1.1.1.36
   3-Oxooctanoyl-CoA + H+ + NADPH ⇌ NADP+ + (R)-Hydroxyoctanoyl-CoA  (cytosol)
   Genes: AARI_RS16890

5. 3R  3 Hydroxyacyl CoANADP oxidoreductase, EC 1.1.1.36
   3-Oxotetradecanoyl-CoA + H+ + NADPH ⇌ NADP+ + (R)-3-hydroxytetradecanoyl-coa  (cytosol)
   Genes: AARI_RS16890

6. R  Hydroxyacyl CoANADP oxidoreductase
   3-Oxododecanoyl-CoA + H+ + NADPH ⇌ NADP+ + (R)-3-Hydroxydodecanoyl-CoA  (cytosol)
   Genes: AARI_RS16890